RNA polymerase - Paludibacter propionicigenes
KEGG pathway ppn03020
Organism: Paludibacter propionicigenes (Prokaryotes > Bacteria > Bacteroidota > Paludibacter)
The steps and any description are KEGG's general ones. This genome's genes are matched to them by orthology.
Class: Genetic Information Processing > Transcription

[Genes]
  Palpr_1725: DNA-directed RNA polymerase subunit beta [K03043; EC 2.7.7.6]
  Palpr_1726: DNA-directed RNA polymerase subunit beta' [K03046; EC 2.7.7.6]
  Palpr_2484: DNA-directed RNA polymerase subunit alpha [K03040; EC 2.7.7.6]
